Organism: Cenchrus purpureus
Source: MapMan bin assignment (PLAZA 5.0)

Genes assigned to this bin (3):
- GWHGAORA002182
- GWHGAORA064633
- GWHGAORA008232

MapMan bin: Cell cycle organisation > cytokinesis > phragmoplast disassembly > NACK-PQR signalling pathway > MAPKK-kinase (NPK/ANP)
Identifier: 13.4.4.1.2
Parent bin: Cell cycle organisation > cytokinesis > phragmoplast disassembly > NACK-PQR signalling pathway
